Organism: Cryoendolithus antarcticus. Proteins placed by automatic annotation (unreviewed entries).

Sub-pathway: L-threonine from L-aspartate
Step 2 of 5: aspartate-semialdehyde dehydrogenase (EC 1.2.1.11). Genes: B0A48_18267 (A0A1V8S9Q1), B0A48_13136 (A0A1V8SNA5)
  L-aspartate 4-semialdehyde + phosphate + NADP(+) = 4-phospho-L-aspartate + NADPH + H(+) [RHEA:24284]
Step 3 of 5: homoserine dehydrogenase (EC 1.1.1.3). Genes: B0A48_12878 (A0A1V8SQ89), B0A48_04140 (A0A1V8THH9)
  L-homoserine + NADP(+) = L-aspartate 4-semialdehyde + NADPH + H(+) [RHEA:15761]
Step 4 of 5: homoserine kinase (EC 2.7.1.39). Genes: B0A48_10147 (A0A1V8SWF5), B0A48_09447 (A0A1V8SZD5)
  L-homoserine + ATP = O-phospho-L-homoserine + ADP + H(+) [RHEA:13985]
Step 5 of 5: threonine synthase (EC 4.2.3.1). Genes: B0A48_09718 (A0A1V8T2I0)
  O-phospho-L-homoserine + H2O = L-threonine + phosphate [RHEA:10840]

Not placed at a step:
Other members. Genes: B0A48_05000 (A0A1V8TED1)

Pathway: L-threonine biosynthesis (amino-acid biosynthesis) in Cryoendolithus antarcticus.
